AGORA2 Blautia hansenii VPI C7 24 DSM 20583: Reactions with no subsystem
Organism: Blautia hansenii VPI C7 24 DSM 20583
4 reactions and 10 genes.

reaction | equation | compartment | EC | gene rule | PMID
ATP synthase (four protons for one ATP) | ADP [cytosol] + 4 proton [extracellular space] + hydrogenphosphate [cytosol] => ATP [cytosol] + Water [cytosol] + 3 proton [cytosol] | several | 3.6.3.14 | 537007.6.peg.567 and 537007.6.peg.568 and 537007.6.peg.569 and 537007.6.peg.570 and 537007.6.peg.571 and 537007.6.peg.572 and 537007.6.peg.573 and 537007.6.peg.574 | -
nitrite Reductase (NADH) | 5 proton + 3 Nicotinamide adenine dinucleotide - reduced + Nitrite => 2 Water + 3 Nicotinamide adenine dinucleotide + Ammonium | cytosol | 1.7.1.15 | 537007.6.492_49.peg or 537007.6.493_52.peg | -
Nitrite reductase (NADP) | 5 proton + 3 Nicotinamide adenine dinucleotide phosphate - reduced + Nitrite => 2 Water + 3 Nicotinamide adenine dinucleotide phosphate + Ammonium | cytosol | 1.7.1.4 | 537007.6.492_49.peg or 537007.6.493_52.peg | -
biomass524 | 0.020024 acyl carrier protein + 0.016391 Peptidoglycan polymer (n subunits) + 0.31096 L-alanine + 0.020024 S-Adenosyl-L-methionine + 0.22477 L-arginine + 0.17239 L-asparagine + 0.17239 L-aspartate + 40.0531 ATP + 0.020024 calcium(2+) + 0.020024 Chloride + 0.020024 Coenzyme A + 0.020024 Co2+ + 0.040362 CTP + 0.020024 Cu2+ + 0.066193 L-cysteine + 0.0098522 dATP + 0.0098522 dCTP + 0.0098522 dGTP + DNA replication + 0.0098522 dTTP + 0.020024 Flavin adenine dinucleotide oxidized + 0.020024 Fe2+ + 0.020024 Fe3+ + 0.30335 L-glutamine + 0.30335 L-glutamate + 0.47573 Glycine + 0.065512 GTP + 35.2379 Water + 0.095242 L-histidine + 0.3143 L-isoleucine + 0.020024 potassium + 0.40383 L-leucine + 0.37621 L-lysine + 0.13191 L-methionine + 0.020024 magnesium + 0.020024 Mn2+ + 0.020024 Nicotinamide adenine dinucleotide + 0.020024 Nicotinamide adenine dinucleotide phosphate + 0.20477 L-phenylalanine + 0.18715 L-proline + Protein biosynthesis + 0.020024 Pyridoxal 5-phosphate + 0.020024 Riboflavin + RNA transcription + 0.25191 L-serine + 0.020024 sulfate + 0.016391 minor teichoic acid (acetylgalactosamine glucose phosphate, n=30) + 0.21715 L-threonine + 0.063336 L-tryptophan + 0.12905 L-tyrosine + 0.016391 Undecaprenyl diphosphate + 0.043607 UTP + 0.35763 L-valine + 0.020024 Zinc => 0.016391 Peptidoglycan polymer (n-1 subunits) + 40 ADP + 0.020024 apoprotein + Produced biomass + 40 proton + 39.98 hydrogenphosphate + 0.16341 Diphosphate | cytosol | - | - | -